L-fucose degradation in Citrobacter koseri ATCC BAA-895

Class: Carbohydrate degradation. Proteins placed by automatic annotation (unreviewed entries).

Sub-pathway: L-lactaldehyde and glycerone phosphate from L-fucose
Step 2 of 3: L-fuculokinase (EC 2.7.1.51). Genes: fucK (CKO_04163, A8AP16)
  L-fuculose + ATP = L-fuculose 1-phosphate + ADP + H(+) [RHEA:12376]
Step 3 of 3: L-fuculose-phosphate aldolase (EC 4.1.2.17). Genes: fucA (CKO_04159, A8AP10)
  L-fuculose 1-phosphate = (S)-lactaldehyde + dihydroxyacetone phosphate [RHEA:12933]
